Organism: Rosa multiflora
Source: RmultifloraCyc enzyme list, placed on PMN pathways by enzyme name (computationally predicted pathway/genome database)

Steps:
1. a jasmonate + dioxygen + NADPH + H+ => tuberonic acid + NADP+ + H2O (EC 1.14.13.dl)
   no enzyme is linked to this step in the database
2. tuberonic acid + 3'-phosphoadenylyl-sulfate => adenosine 3',5'-bisphosphate + a 12-hydroxyjasmonate sulfate + H+ (EC 2.8.2)
   enzyme: 12-hydroxyjasmonate sulfotransferase, encoded by RMU_SC0000584.1_G000024, RMU_SC0006445.1_G000009, RMU_SC0001207.1_G000090, RMU_CO8009524.1_G000001, RMU_SC0008840.1_G000008, RMU_SC0008840.1_G000010, RMU_SC0003600.1_G000014, RMU_SC0003600.1_G000021, RMU_SC0011915.1_G000012

Genes (9): RMU_SC0000584.1_G000024, RMU_SC0006445.1_G000009, RMU_SC0001207.1_G000090, RMU_CO8009524.1_G000001, RMU_SC0008840.1_G000008, RMU_SC0008840.1_G000010, RMU_SC0003600.1_G000014, RMU_SC0003600.1_G000021, RMU_SC0011915.1_G000012

This is the pathway hydroxyjasmonate sulfate biosynthesis

Identifier: PWY-6235
Synonyms: OHJA sulfate biosynthesis; hydroxyjasmonic acid sulfate biosynthesis
Pathway class: Jasmonate Biosynthesis
Linked pathways: a jasmonate -> jasmonic acid biosynthesis; (-)-jasmonate -> jasmonic acid biosynthesis
Evidence in the reference record: experimental
References: PMID 12637544

Summary (from the reference record of this pathway):
Jasmonates are an important class of compounds, related to jasmonic acid, found in many, if not all, plant species. These compounds may participate in a number of biological processes including resistance to herbivores and some pathogens, senescence, reproductive development, and protection against ozone (reviewed in [PMID 19025383, 16807821, 17513307]). Many different jasmonate precursors and jasmonate derivatives, including trans-12-hydroxyjasmonate (12-OHJA) and a 12-hydroxyjasmonate sulfate (12-OHJA sulfate) have been identified throughout the plant kingdom [PMID 17995915]. No biological activity has been attributed to the sulfated 12-OHJA derivative. Unlike the active compound, methyl JA, a 12-hydroxyjasmonate sulfate does not inhibit germination or root elongation in tomato seedlings [PMID 17995915]. Moreover, this is not likely to be a hydrolyzable storage form of hydroxyjasmonate because the Arabidopsis genome is not predicted to encode sulfatases [PMID 12637544]. The biological relevance of 12-OHJA is more ambiguous. trans-12-hydroxyjasmonate behaves the same as a 12-hydroxyjasmonate sulfate in root growth and germination assays in tomato, suggesting that it is also biologically inactive in that species [PMID 17995915]. However, 12-OHJA can induce tuber formation in potatoes. 12-OHJA also prompts distinct sets of transcriptional changes when compared to other jasmonates in tomato [PMID 17995915]. Neither of these compounds has been functionally characterized in Arabidopsis thaliana. Two enzymes are required for this biological pathway. To date, no hydroxylase capable of catalyzing the formation of trans-12-hydroxyjasmonate or an 11-hydroxyjasmonate have been identified. But, in vitro analyses have led to the indentification of an enzyme, sulfotransferase, capable of acting on both these substrates [PMID 12637544]. As seen with other aspects of the JA biosynthetic pathway, there may be multiple levels of regulation controlling the synthesis of these compounds. For example, transcript levels of the ST2A enzyme are up-regulated by its substrate, trans-12-hydroxyjasmonate indicating a possible feed-forward loop to tightly regulate the level of free 12-OHJA in Arabidopsis thaliana [PMID 12637544].
